DTTP biosynthesis in Listeria aquatica FSL S10-1188

Class: Pyrimidine metabolism. Proteins placed by automatic annotation (unreviewed entries).

Member: thymidylate synthase (EC 2.1.1.45). Genes: thyA (MAQA_05188, W7B111)
  dUMP + (6R)-5,10-methylene-5,6,7,8-tetrahydrofolate = 7,8-dihydrofolate + dTMP [RHEA:12104]
